# Drug metabolism - other enzymes - Prevotella mikamonis GTC17253
KEGG pathway pmik00983
Organism: Prevotella mikamonis GTC17253
The steps and any description are KEGG's general ones. This genome's genes are matched to them by orthology.
Only part of this genome's gene assignments is listed here.
Class: Metabolism > Xenobiotics biodegradation and metabolism

Reactions
  6-Methylmercaptopurine => 6-Methylthiopurine 5'-monophosphate ribonucleotide. 6-Methylmercaptopurine + 5-Phospho-alpha-D-ribose 1-diphosphate <=> 6-Methylthiopurine 5'-monophosphate ribonucleotide + Diphosphate (R08238, EC 2.4.2.8). Catalysed by hypoxanthine phosphoribosyltransferase: hpt (GTC17253_13720).
  Mercaptopurine (INN) => 6-Thioinosine-5'-monophosphate. 6-Mercaptopurine + 5-Phospho-alpha-D-ribose 1-diphosphate <=> 6-Thioinosine-5'-monophosphate + Diphosphate (R08237, EC 2.4.2.8). Catalysed by hypoxanthine phosphoribosyltransferase: hpt.
  Tioguanine (INN) => 6-Thioguanosine monophosphate. Thioguanine + 5-Phospho-alpha-D-ribose 1-diphosphate <=> 6-Thioguanosine monophosphate + Diphosphate (R08245, EC 2.4.2.8). Catalysed by hypoxanthine phosphoribosyltransferase: hpt.
